# Protein homeostasis > ubiquitin-proteasome system > N-degron pathways > Arg/N-degron pathway > Arg/N-recognin activities > type-II-residues E3 ubiquitin ligase (PRT1)

Organism: Lactuca sativa
Source: MapMan bin assignment (PLAZA 5.0)

Genes assigned to this bin (2):
- Lsat_1_v5_gn_1_72781
- Lsat_1_v5_gn_5_179340

Identifier: 19.2.1.2.2.2
Parent bin: Protein homeostasis > ubiquitin-proteasome system > N-degron pathways > Arg/N-degron pathway > Arg/N-recognin activities
